Organism: Variovorax gossypii. Proteins placed by automatic annotation (unreviewed entries).

Sub-pathway: GDP-L-fucose from GDP-alpha-D-mannose
Step 2 of 2: GDP-L-fucose synthase (EC 1.1.1.271). Genes: fcl (EJP69_02800, A0A3S0IGT9)
  GDP-beta-L-fucose + NADP(+) = GDP-4-dehydro-alpha-D-rhamnose + NADPH + H(+) [RHEA:18885]

Pathway: GDP-L-fucose biosynthesis via de novo pathway (nucleotide-sugar biosynthesis) in Variovorax gossypii.
